A KEGG organism pathway
Organism: Betaproteobacteria bacterium GR16-43 (Prokaryotes > Bacteria > Betaproteobacteria > unclassified Betaproteobacteria)
The steps and any description are KEGG's general ones. This genome's genes are matched to them by orthology.

Genes:
* BWI17_18030: flagellar hook-basal body complex protein FliE [K02408]
* BWI17_18035: flagellar M-ring protein FliF [K02409]
* BWI17_18040: flagellar motor switch protein FliG [K02410]
* BWI17_18045: hypothetical protein [K02411]
* BWI17_18050: flagellum-specific ATP synthase FliI [K02412; EC 7.4.2.8]
* BWI17_18055: flagellar export protein FliJ [K02413]
* BWI17_18060: hypothetical protein [K02414]
* BWI17_18065: hypothetical protein [K02415]
* BWI17_18070: flagellar motor switch protein FliM [K02416]
* BWI17_18075: flagellar motor switch protein FliN [K02417]
* BWI17_18080: flagellar biosynthetic protein FliO [K02418]
* BWI17_18085: flagellar biosynthetic protein FliP [K02419]
* BWI17_18090: flagellar biosynthetic protein FliQ [K02420]
* BWI17_18095: flagellar biosynthetic protein FliR [K02421]
* BWI17_17925: flagellar biosynthesis protein FlhA [K02400]
* BWI17_17930: flagellar biosynthesis protein FlhB [K02401]
* BWI17_17885: flagella basal body P-ring formation protein FlgA [K02386]
* BWI17_17880: flagellar basal-body rod protein FlgB [K02387]
* BWI17_17875: flagellar basal body rod protein FlgC [K02388]
* BWI17_17870: hypothetical protein [K02389]
* flgE (BWI17_17865): flagellar hook protein FlgE [K02390]
* BWI17_17860: flagellar basal-body rod protein FlgF [K02391]
* BWI17_17855: flagellar basal-body rod protein FlgG [K02392]
* BWI17_17850: flagellar biosynthesis protein FlgH [K02393]
* BWI17_17845: flagellar biosynthesis protein FlgI [K02394]
* BWI17_17840: flagellar rod assembly protein/muramidase FlgJ [K02395]
* BWI17_17835: flagellar hook-associated protein FlgK [K02396]
* BWI17_17830: flagellar hook-associated protein 3 [K02397]
* BWI17_17990: flagellin [K02406]
* BWI17_18000: hypothetical protein [K02407]
* BWI17_18005: flagellar export chaperone FliS [K02422]
* BWI17_18010: hypothetical protein [K02423]
* BWI17_17975: flagellar motor stator protein MotA [K02556]
* BWI17_17970: flagellar motor protein MotB [K02557]
* BWI17_17890: flagellar biosynthesis anti-sigma factor FlgM [K02398]
* BWI17_17895: hypothetical protein [K02399]
* BWI17_01135: RNA polymerase sigma factor RpoD [K03086]
* BWI17_17985: flagellar transcriptional regulator FlhD [K02403]
* BWI17_17980: transcriptional regulator FlhC [K02402]
* BWI17_04930: RNA polymerase factor sigma-54 [K03092]
* fliA (BWI17_17910): RNA polymerase sigma factor FliA [K02405]

This pathway is Flagellar assembly - Betaproteobacteria bacterium GR16-43.
KEGG pathway beba02040
Class: Cellular Processes > Cell motility
